Cholesterol metabolism in Longicatena caecimuris DSM 29481
Subsystem of AGORA2 Longicatena caecimuris DSM 29481, a genome-scale metabolic model of Longicatena caecimuris DSM 29481, version 2.01. It holds 4 reactions and 3 genes.
Reactions are grouped by the subsystem they have in other AGORA2 strains.

1. Dimethylallyltranstransferase (DMATT), EC 2.5.1.1
   Dimethylallyl diphosphate + Isopentenyl diphosphate -> Geranyl diphosphate + Diphosphate  (cytoplasm)
   Genes: Longicatena_caecimuris_DSM_29481__.RAST.CDS.180 and unknown genes
   Rhea 22411; KEGG R01658; MetaNetX MNXR97512

2. Geranyltranstransferase (GRTT), EC 2.5.1.10
   Geranyl diphosphate + Isopentenyl diphosphate -> Farnesyl diphosphate + Diphosphate  (cytoplasm)
   Genes: unknown genes and Longicatena_caecimuris_DSM_29481__.RAST.CDS.180
   Rhea 19364; KEGG R02003; MetaNetX MNXR99634

3. Farnesyltranstransferase (FRTT), EC 2.5.1.29
   Farnesyl diphosphate + Isopentenyl diphosphate -> 2-trans,6-trans,10-trans-geranylgeranyl diphosphate(3-) + Diphosphate  (cytoplasm)
   Genes: Longicatena_caecimuris_DSM_29481__.RAST.CDS.662
   MetaNetX MNXR55435

4. Farnesyltranstransferase (Trans, Trans, Cis-Geranylgeranyl Diphosphate-Generating) (FT), EC 2.5.1.-
   Farnesyl diphosphate + Isopentenyl diphosphate -> Diphosphate + trans,trans,cis-Geranylgeranyl diphosphate  (cytoplasm)
   Genes: Longicatena_caecimuris_DSM_29481__.RAST.CDS.263
   MetaNetX MNXR99666